Pyridoxine 5'-phosphate biosynthesis in Corynebacterium sanguinis

Class: Cofactor biosynthesis. Proteins placed by automatic annotation (unreviewed entries).

Sub-pathway: pyridoxine 5'-phosphate from D-erythrose 4-phosphate
Step 3 of 5: phosphoserine transaminase (EC 2.6.1.52). Genes: serC (H0H28_11130, A0A838WVF9)
  4-(phosphooxy)-L-threonine + 2-oxoglutarate = (R)-3-hydroxy-2-oxo-4-phosphooxybutanoate + L-glutamate [RHEA:16573]
  O-phospho-L-serine + 2-oxoglutarate = 3-phosphooxypyruvate + L-glutamate [RHEA:14329]
